Organism: Malus domestica
Source: MapMan bin assignment (PLAZA 5.0)

Component E1 heterodimer (5):
MD13G1084800, MD13G1216400, MD16G1126100, MD13G1125300, MD16G1083900

Component E2 (4):
MD01G1099700, MD07G1166600, MD09G1188500, MD17G1172600

Dihydrolipoamide component E3 (2):
MD13G1147400, MD16G1145800

Regulation (2):
MD13G1140800, MD16G1136800

MapMan bin: Cellular respiration > pyruvate oxidation > mitochondrial pyruvate dehydrogenase complex
Identifier: 2.2.1
Parent bin: Cellular respiration > pyruvate oxidation
Child terms with annotated genes: Cellular respiration > pyruvate oxidation > mitochondrial pyruvate dehydrogenase complex > component E1 heterodimer (5); Cellular respiration > pyruvate oxidation > mitochondrial pyruvate dehydrogenase complex > component E2 (4); Cellular respiration > pyruvate oxidation > mitochondrial pyruvate dehydrogenase complex > dihydrolipoamide dehydrogenase component E3 (2); Cellular respiration > pyruvate oxidation > mitochondrial pyruvate dehydrogenase complex > regulation (2)
